Tricarboxylic acid cycle in Testicularia cyperi

Class: Carbohydrate metabolism. Proteins placed by automatic annotation (unreviewed entries).

Sub-pathway: succinate from succinyl-CoA (ligase route)
Step 1 of 1: succinate--CoA ligase (ADP-forming) (EC 6.2.1.5). Genes: BCV70DRAFT_206034 (A0A317XTG0), BCV70DRAFT_196883 (A0A317XY01)
  succinate + ATP + CoA = succinyl-CoA + ADP + phosphate [RHEA:17661]

Sub-pathway: fumarate from succinate (eukaryal route)
Step 1 of 1: succinate dehydrogenase (EC 1.3.5.1). Genes: BCV70DRAFT_83045 (A0A317XSG5), BCV70DRAFT_197404 (A0A317XXY3)
  a quinone + succinate = fumarate + a quinol [RHEA:40523]
